Riboflavin biosynthesis in Fibroporia radiculosa

Class: Cofactor biosynthesis. Proteins placed by automatic annotation (unreviewed entries).

Sub-pathway: 2-hydroxy-3-oxobutyl phosphate from D-ribulose 5-phosphate
Step 1 of 1: 3,4-dihydroxy-2-butanone-4-phosphate synthase (EC 4.1.99.12). Genes: FIBRA_04334 (J4IA41)
  D-ribulose 5-phosphate = (2S)-2-hydroxy-3-oxobutyl phosphate + formate + H(+) [RHEA:18457]

Sub-pathway: riboflavin from 2-hydroxy-3-oxobutyl phosphate and 5-amino-6-(D-ribitylamino)uracil
Step 1 of 2: 6,7-dimethyl-8-ribityllumazine synthase (EC 2.5.1.78). Genes: FIBRA_06601 (J4H459)
  (2S)-2-hydroxy-3-oxobutyl phosphate + 5-amino-6-(D-ribitylamino)uracil = 6,7-dimethyl-8-(1-D-ribityl)lumazine + phosphate + 2 H2O + H(+) [RHEA:26152]
